L-valine biosynthesis in Cryobacterium fucosi

Class: Amino-acid biosynthesis. Proteins placed by automatic annotation (unreviewed entries).

Sub-pathway: L-valine from pyruvate
Step 1 of 4: acetolactate synthase (EC 2.2.1.6). Genes: E3T48_08680 (A0A4R9B8F2), ilvN (E3T48_08685, A0A4R9B8M8)
  2 pyruvate + H(+) = (2S)-2-acetolactate + CO2 [RHEA:25249]
Step 2 of 4: ketol-acid reductoisomerase (NADP(+)) (EC 1.1.1.86); ketol-acid reductoisomerase [NAD(P)(+)] (EC 1.1.1.383). Genes: ilvC (E3T48_08690, A0A4R9B7G2)
  (2R)-2,3-dihydroxy-3-methylbutanoate + NADP(+) = (2S)-2-acetolactate + NADPH + H(+) [RHEA:22068]
  (2R,3R)-2,3-dihydroxy-3-methylpentanoate + NADP(+) = (S)-2-ethyl-2-hydroxy-3-oxobutanoate + NADPH + H(+) [RHEA:13493]
Step 3 of 4: dihydroxy-acid dehydratase (EC 4.2.1.9). Genes: ilvD (E3T48_08675, A0A4R9B9X2)
  (2R,3R)-2,3-dihydroxy-3-methylpentanoate = (S)-3-methyl-2-oxopentanoate + H2O [RHEA:27694]
  (2R)-2,3-dihydroxy-3-methylbutanoate = 3-methyl-2-oxobutanoate + H2O [RHEA:24809]
Step 4 of 4: branched-chain-amino-acid transaminase (EC 2.6.1.42). Genes: E3T48_08755 (A0A4R9B7J6)
  L-isoleucine + 2-oxoglutarate = (S)-3-methyl-2-oxopentanoate + L-glutamate [RHEA:24801]
  L-leucine + 2-oxoglutarate = 4-methyl-2-oxopentanoate + L-glutamate [RHEA:18321]
  L-valine + 2-oxoglutarate = 3-methyl-2-oxobutanoate + L-glutamate [RHEA:24813]
